Organism: Streptomyces bingchenggensis BCW-1. Proteins placed by automatic annotation (unreviewed entries).

Sub-pathway: (4-hydroxyphenyl)pyruvate from prephenate (NAD(+) route)
Step 1 of 1: prephenate dehydrogenase (EC 1.3.1.12). Genes: tyrA (SBI_08245, D7BR13)
  prephenate + NAD(+) = 3-(4-hydroxyphenyl)pyruvate + CO2 + NADH [RHEA:13869]

Pathway: L-tyrosine biosynthesis (amino-acid biosynthesis) in Streptomyces bingchenggensis BCW-1.
